Clusters of the STRING functional association network
Organism: Trifolium pratense

Ino80 complex, and 3xHMG-box protein HMGB6/HMGB13: L195_g052260, L195_g053587, L195_g028531, L195_g029175, L195_g034378, L195_g044319, L195_g045430, L195_g047171, L195_g017063, L195_g018032, L195_g021379, L195_g001150, L195_g001677, L195_g002300, L195_g004062, L195_g006416, L195_g009124, L195_g009931, L195_g011432, L195_g013534
Ino80 complex, and Actin family: L195_g028531, L195_g029175, L195_g034378, L195_g044319, L195_g047171, L195_g017063, L195_g018032, L195_g021379, L195_g001150, L195_g001677, L195_g006416, L195_g009124, L195_g009931, L195_g011432, L195_g013534
DBINO domain, and Actin: L195_g034378, L195_g001677, L195_g009124, L195_g009931, L195_g011432
Positive regulation of telomere maintenance, and Microspherule protein 1: L195_g028531, L195_g029175, L195_g017063, L195_g018032, L195_g006416, L195_g013534
Mixed, incl. Protein DEK, and DNA polymerase phi: L195_g055053, L195_g030228, L195_g025192, L195_g030573, L195_g019239, L195_g020330, L195_g021139, L195_g023791, L195_g024919, L195_g002373, L195_g002949, L195_g009337, L195_g011451
Mixed, incl. DNA polymerase phi, and Protein DEK: L195_g055053, L195_g030228, L195_g025192, L195_g030573, L195_g019239, L195_g021139, L195_g002373, L195_g011451
Mixed, incl. Histone deacetylase activity, and HDACs deacetylate histones: L195_g048003, L195_g050004, L195_g058747, L195_g054113, L195_g055658, L195_g057392, L195_g027449, L195_g029786, L195_g032001, L195_g032581, L195_g033026, L195_g034030, L195_g034357, L195_g036202, L195_g038161, L195_g039119, L195_g039646, L195_g042077, L195_g042342, L195_g042651, L195_g043021, L195_g045006, L195_g015589, L195_g017341, L195_g019780, L195_g020758, L195_g020852, L195_g021208, L195_g021311, L195_g021312, L195_g023488, L195_g023994, L195_g024682, L195_g025948, L195_g026012, L195_g000150, L195_g001763, L195_g001916, L195_g001917, L195_g002276, L195_g002424, L195_g002526, L195_g002561, L195_g005163, L195_g005260, L195_g006071, L195_g006434, L195_g006627, L195_g008410, L195_g008738, L195_g008805, L195_g009236, L195_g009267, L195_g009404, L195_g010858, L195_g011242, L195_g012080, L195_g012123
Mixed, incl. Histone deacetylase activity, and HDACs deacetylate histones: L195_g048003, L195_g050004, L195_g058747, L195_g054113, L195_g055658, L195_g057392, L195_g029786, L195_g032001, L195_g032581, L195_g034030, L195_g034357, L195_g036202, L195_g038161, L195_g039119, L195_g039646, L195_g042077, L195_g042342, L195_g042651, L195_g043021, L195_g045006, L195_g015589, L195_g017341, L195_g019780, L195_g020758, L195_g020852, L195_g021208, L195_g021311, L195_g021312, L195_g023488, L195_g023994, L195_g024682, L195_g025948, L195_g026012, L195_g000150, L195_g001763, L195_g001916, L195_g002276, L195_g002561, L195_g005163, L195_g005260, L195_g006071, L195_g006434, L195_g006627, L195_g008410, L195_g008738, L195_g008805, L195_g009236, L195_g009267, L195_g009404, L195_g010858, L195_g011242, L195_g012080, L195_g012123
Mixed, incl. Histone deacetylase activity, and HDACs deacetylate histones: L195_g048003, L195_g058747, L195_g054113, L195_g055658, L195_g057392, L195_g029786, L195_g032001, L195_g032581, L195_g034030, L195_g034357, L195_g036202, L195_g039119, L195_g039646, L195_g042077, L195_g042342, L195_g042651, L195_g043021, L195_g015589, L195_g017341, L195_g019780, L195_g020758, L195_g020852, L195_g021208, L195_g021311, L195_g021312, L195_g023488, L195_g023994, L195_g025948, L195_g026012, L195_g001763, L195_g002276, L195_g002561, L195_g005163, L195_g005260, L195_g006071, L195_g006434, L195_g006627, L195_g008410, L195_g008738, L195_g008805, L195_g009236, L195_g009267, L195_g009404, L195_g010858, L195_g011242, L195_g012080, L195_g012123
Mixed, incl. Histone deacetylase domain superfamily, and HDACs deacetylate histones: L195_g058747, L195_g054113, L195_g055658, L195_g057392, L195_g029786, L195_g032001, L195_g032581, L195_g034030, L195_g036202, L195_g039119, L195_g039646, L195_g042077, L195_g042342, L195_g042651, L195_g043021, L195_g015589, L195_g017341, L195_g020758, L195_g020852, L195_g021311, L195_g021312, L195_g023488, L195_g023994, L195_g025948, L195_g026012, L195_g001763, L195_g002276, L195_g002561, L195_g005163, L195_g005260, L195_g006071, L195_g006627, L195_g008410, L195_g008738, L195_g008805, L195_g009267, L195_g009404, L195_g010858, L195_g011242, L195_g012080, L195_g012123
Mixed, incl. Histone deacetylase domain superfamily, and Methyl-CpG binding domain: L195_g058747, L195_g055658, L195_g057392, L195_g029786, L195_g032001, L195_g032581, L195_g036202, L195_g039119, L195_g039646, L195_g042077, L195_g042342, L195_g042651, L195_g043021, L195_g015589, L195_g017341, L195_g020758, L195_g020852, L195_g021311, L195_g021312, L195_g023994, L195_g025948, L195_g026012, L195_g001763, L195_g002276, L195_g002561, L195_g005163, L195_g005260, L195_g006627, L195_g008410, L195_g008738, L195_g008805, L195_g009267, L195_g009404, L195_g010858, L195_g012080, L195_g012123
Mixed, incl. Histone deacetylase domain superfamily, and Methyl-CpG binding domain: L195_g058747, L195_g055658, L195_g057392, L195_g029786, L195_g032001, L195_g036202, L195_g039119, L195_g039646, L195_g042077, L195_g042342, L195_g042651, L195_g043021, L195_g015589, L195_g020758, L195_g020852, L195_g021311, L195_g021312, L195_g023994, L195_g025948, L195_g026012, L195_g001763, L195_g002276, L195_g002561, L195_g005163, L195_g006627, L195_g008410, L195_g008738, L195_g009267, L195_g009404, L195_g012080, L195_g012123
Mixed, incl. Histone deacetylase domain, and MRG domain: L195_g058747, L195_g057392, L195_g032001, L195_g036202, L195_g039119, L195_g039646, L195_g042342, L195_g042651, L195_g043021, L195_g015589, L195_g020852, L195_g021311, L195_g023994, L195_g025948, L195_g026012, L195_g001763, L195_g002276, L195_g002561, L195_g006627, L195_g008410, L195_g008738, L195_g009267, L195_g009404, L195_g012080
Mixed, incl. Histone deacetylase domain, and MRG domain: L195_g058747, L195_g057392, L195_g032001, L195_g036202, L195_g039646, L195_g042342, L195_g042651, L195_g015589, L195_g020852, L195_g025948, L195_g026012, L195_g001763, L195_g002561, L195_g006627, L195_g008410, L195_g008738, L195_g009267, L195_g009404, L195_g012080
Mixed, incl. Histone deacetylase domain, and MRG domain: L195_g057392, L195_g036202, L195_g042342, L195_g020852, L195_g025948, L195_g026012, L195_g001763, L195_g002561, L195_g006627, L195_g008410, L195_g008738, L195_g009267, L195_g009404, L195_g012080
Mixed, incl. Histone deacetylase, and MRG domain: L195_g042342, L195_g025948, L195_g001763, L195_g006627, L195_g008410, L195_g009267, L195_g009404, L195_g012080
Mixed, incl. Pathogenesis-related homeodomain protein, PHD finger, and MRG domain: L195_g057392, L195_g036202, L195_g020852, L195_g002561, L195_g008738
Mixed, incl. HMGB9-like, ARID/BRIGHT DNA binding domain, and Histone deacetylase: L195_g058747, L195_g032001, L195_g039646, L195_g042651, L195_g015589
Mixed, incl. SWIB/MDM2 domain superfamily, and Structural constituent of chromatin: L195_g048100, L195_g048190, L195_g048239, L195_g048465, L195_g048923, L195_g058134, L195_g049958, L195_g063894, L195_g027391, L195_g027708, L195_g028225, L195_g029250, L195_g029631, L195_g030290, L195_g030353, L195_g031120, L195_g031659, L195_g034745, L195_g034815, L195_g034957, L195_g036816, L195_g037233, L195_g037912, L195_g013022, L195_g045357, L195_g047691, L195_g015360, L195_g016432, L195_g019825, L195_g021399, L195_g022250, L195_g025052, L195_g025193, L195_g025831, L195_g026448, L195_g001115, L195_g001491, L195_g002360, L195_g002375, L195_g003096, L195_g003609, L195_g003608, L195_g003884, L195_g004417, L195_g005394, L195_g007092, L195_g007599, L195_g008194, L195_g008240, L195_g002769, L195_g009414, L195_g009416, L195_g009512, L195_g012771, L195_g014731
Mixed, incl. SWIB/MDM2 domain superfamily, and Structural constituent of chromatin: L195_g048100, L195_g048465, L195_g048923, L195_g058134, L195_g049958, L195_g063894, L195_g027391, L195_g028225, L195_g029631, L195_g030290, L195_g030353, L195_g031120, L195_g031659, L195_g034745, L195_g034815, L195_g034957, L195_g036816, L195_g037233, L195_g037912, L195_g013022, L195_g045357, L195_g047691, L195_g015360, L195_g016432, L195_g019825, L195_g021399, L195_g022250, L195_g025052, L195_g025193, L195_g025831, L195_g026448, L195_g001115, L195_g001491, L195_g002360, L195_g002375, L195_g003096, L195_g003609, L195_g003608, L195_g003884, L195_g004417, L195_g005394, L195_g007092, L195_g007599, L195_g008194, L195_g002769, L195_g009414, L195_g009416, L195_g009512, L195_g012771, L195_g014731
Mixed, incl. SWIB/MDM2 domain superfamily, and Nucleosome core: L195_g048100, L195_g048465, L195_g058134, L195_g049958, L195_g063894, L195_g027391, L195_g028225, L195_g029631, L195_g030290, L195_g030353, L195_g031120, L195_g031659, L195_g034745, L195_g034815, L195_g034957, L195_g036816, L195_g037912, L195_g013022, L195_g045357, L195_g016432, L195_g021399, L195_g022250, L195_g025052, L195_g025193, L195_g025831, L195_g026448, L195_g001115, L195_g001491, L195_g002360, L195_g002375, L195_g003096, L195_g003609, L195_g003608, L195_g003884, L195_g004417, L195_g005394, L195_g007092, L195_g007599, L195_g008194, L195_g002769, L195_g009414, L195_g009416, L195_g009512, L195_g012771, L195_g014731
Mixed, incl. RMTs methylate histone arginines, and At5g08430-like: L195_g048100, L195_g048465, L195_g058134, L195_g049958, L195_g063894, L195_g027391, L195_g028225, L195_g029631, L195_g030290, L195_g030353, L195_g031659, L195_g034745, L195_g034815, L195_g034957, L195_g036816, L195_g037912, L195_g013022, L195_g045357, L195_g016432, L195_g021399, L195_g022250, L195_g025052, L195_g025193, L195_g025831, L195_g026448, L195_g001115, L195_g001491, L195_g002360, L195_g003096, L195_g003884, L195_g004417, L195_g007092, L195_g007599, L195_g008194, L195_g002769, L195_g009414, L195_g009416, L195_g009512, L195_g012771, L195_g014731
Mixed, incl. RMTs methylate histone arginines, and Histone H2A/H2B/H3: L195_g048100, L195_g048465, L195_g058134, L195_g063894, L195_g027391, L195_g029631, L195_g030290, L195_g030353, L195_g031659, L195_g034745, L195_g034957, L195_g036816, L195_g037912, L195_g013022, L195_g045357, L195_g016432, L195_g021399, L195_g022250, L195_g025052, L195_g025193, L195_g025831, L195_g026448, L195_g001115, L195_g001491, L195_g003096, L195_g003884, L195_g004417, L195_g007092, L195_g007599, L195_g002769, L195_g009414, L195_g009416, L195_g009512, L195_g012771, L195_g014731
Mixed, incl. Nucleosome core, and At5g08430-like: L195_g048100, L195_g048465, L195_g058134, L195_g063894, L195_g027391, L195_g029631, L195_g030290, L195_g034957, L195_g013022, L195_g045357, L195_g016432, L195_g021399, L195_g022250, L195_g025052, L195_g025831, L195_g001491, L195_g003096, L195_g002769, L195_g009416, L195_g009512, L195_g012771, L195_g014731
Mixed, incl. Histone H4, and Plus-3 domain: L195_g048465, L195_g063894, L195_g029631, L195_g030290, L195_g034957, L195_g013022, L195_g022250, L195_g001491, L195_g003096, L195_g002769, L195_g009416, L195_g009512, L195_g012771
Mixed, incl. Snf2, ATP coupling domain, and Histone H4: L195_g063894, L195_g029631, L195_g034957, L195_g003096, L195_g002769
Mixed, incl. HMGB9-like, ARID/BRIGHT DNA binding domain, and Histone H4: L195_g030290, L195_g013022, L195_g022250, L195_g001491, L195_g009512
Mixed, incl. Histone H4, and At5g08430-like: L195_g058134, L195_g027391, L195_g016432, L195_g025052, L195_g025831
SMARCC, C-terminal, and SWI/SNF complex: L195_g031659, L195_g034745, L195_g025193, L195_g001115, L195_g003884, L195_g007092, L195_g007599
Mixed, incl. Structural constituent of chromatin, and PcG protein complex: L195_g050987, L195_g059544, L195_g059557, L195_g063799, L195_g056609, L195_g057446, L195_g030875, L195_g032938, L195_g035268, L195_g036111, L195_g036271, L195_g036666, L195_g041172, L195_g044270, L195_g014981, L195_g016272, L195_g016926, L195_g017522, L195_g018273, L195_g018648, L195_g019333, L195_g021079, L195_g022090, L195_g024818, L195_g025600, L195_g025931, L195_g000169, L195_g000247, L195_g000953, L195_g001545, L195_g001783, L195_g001779, L195_g002426, L195_g002425, L195_g003115, L195_g003202, L195_g003421, L195_g005120, L195_g006198, L195_g006782, L195_g006998, L195_g007790, L195_g008006, L195_g009090, L195_g009118, L195_g009294, L195_g010196, L195_g011843, L195_g012494, L195_g014329, L195_g014420, L195_g014764, L195_g014785
Mixed, incl. PcG protein complex, and Structural constituent of chromatin: L195_g050987, L195_g059544, L195_g059557, L195_g063799, L195_g056609, L195_g057446, L195_g030875, L195_g035268, L195_g036111, L195_g036271, L195_g036666, L195_g041172, L195_g044270, L195_g014981, L195_g016272, L195_g016926, L195_g017522, L195_g019333, L195_g022090, L195_g024818, L195_g025600, L195_g025931, L195_g000247, L195_g001779, L195_g002426, L195_g003115, L195_g005120, L195_g006198, L195_g006782, L195_g006998, L195_g008006, L195_g009090, L195_g009294, L195_g010196, L195_g011843, L195_g012494, L195_g014329, L195_g014420, L195_g014764
Mixed, incl. Histone H3-K27 trimethylation, and Oxidative Stress Induced Senescence: L195_g050987, L195_g059544, L195_g063799, L195_g056609, L195_g035268, L195_g036111, L195_g036271, L195_g036666, L195_g014981, L195_g016272, L195_g017522, L195_g019333, L195_g024818, L195_g025600, L195_g000247, L195_g001779, L195_g002426, L195_g003115, L195_g005120, L195_g006198, L195_g006782, L195_g008006, L195_g009294, L195_g010196, L195_g011843, L195_g012494, L195_g014329, L195_g014764
Mixed, incl. Histone H3-K27 trimethylation, and Regulation of PTEN gene transcription: L195_g050987, L195_g059544, L195_g035268, L195_g036271, L195_g036666, L195_g014981, L195_g016272, L195_g017522, L195_g024818, L195_g025600, L195_g000247, L195_g001779, L195_g003115, L195_g005120, L195_g006198, L195_g006782, L195_g008006, L195_g009294, L195_g011843, L195_g012494, L195_g014329, L195_g014764
Mixed, incl. Histone H3-K27 trimethylation, and SUVR5, C2H2-type Zinc finger, 3 repeats: L195_g035268, L195_g036271, L195_g014981, L195_g016272, L195_g017522, L195_g024818, L195_g025600, L195_g000247, L195_g001779, L195_g003115, L195_g008006, L195_g009294, L195_g014329, L195_g014764
ESC/E(Z) complex, and Polycomb protein, VEFS-Box: L195_g036271, L195_g014981, L195_g000247, L195_g001779, L195_g014329
Histone H3-K27 trimethylation, and SUVR5, C2H2-type Zinc finger, 3 repeats: L195_g016272, L195_g017522, L195_g003115, L195_g008006, L195_g009294
Mixed, incl. G2/M transition of mitotic cell cycle, and Histone H3: L195_g059557, L195_g057446, L195_g030875, L195_g041172, L195_g044270, L195_g016926, L195_g022090, L195_g025931, L195_g006998, L195_g009090, L195_g014420
Mixed, incl. G2/M transition of mitotic cell cycle, and Histone H3: L195_g059557, L195_g057446, L195_g030875, L195_g041172, L195_g009090, L195_g014420
Mixed, incl. Retinoblastoma-binding protein 5/Swd1, and F/Y-rich N-terminus: L195_g018273, L195_g021079, L195_g000169, L195_g000953, L195_g001783, L195_g003202, L195_g003421, L195_g007790, L195_g009118, L195_g014785
Mixed, incl. F/Y-rich N-terminus, and Retinoblastoma-binding protein 5/Swd1: L195_g021079, L195_g000953, L195_g007790, L195_g009118, L195_g014785
